One subsystem of Lelliottia_amnigena_S32_bc32_testmultiplegenomes (TheMEMOLab/SalmonMicrobialGenomeAtlas_SMGA), a genome-scale metabolic model of Lelliottia amnigena: 13 reactions and 25 genes.

- D-ribulose 5-phosphate(2-) → 3,4-dihydroxy-2-butanone 4-phosphate + Formate + H+ in the cytosol. 3,4-Dihydroxy-2-butanone-4-phosphate synthase (EC 4.1.99.12), encoded by Lelliottia_amnigena_S32_bc32__testmultiplegenomes.RAST.CDS.3538.
- 4-(1-D-Ribitylamino)-5-aminouracil + 3,4-dihydroxy-2-butanone 4-phosphate → 6,7-Dimethyl-8-(1-D-ribityl)lumazine + 2 H2O + phosphate in the cytosol. riboflavin synthase (EC 2.5.1.78, 2.5.1.9), encoded by Lelliottia_amnigena_S32_bc32__testmultiplegenomes.RAST.CDS.1511.
- 2 6,7-Dimethyl-8-(1-D-ribityl)lumazine → 4-(1-D-Ribitylamino)-5-aminouracil + Riboflavin in the cytosol. riboflavin synthase (EC 2.5.1.9), encoded by Lelliottia_amnigena_S32_bc32__testmultiplegenomes.RAST.CDS.361 or Lelliottia_amnigena_S32_bc32__testmultiplegenomes.RAST.CDS.362.
- ATP + Riboflavin → ADP + FMN + H+ in the cytosol. Riboflavin Kinase (EC 2.7.1.26), encoded by Lelliottia_amnigena_S32_bc32__testmultiplegenomes.RAST.CDS.1835.
- ATP + FMN + H+ → FAD + Diphosphate in the cytosol. FMN Adenylyltransferase (EC 2.7.7.2), encoded by Lelliottia_amnigena_S32_bc32__testmultiplegenomes.RAST.CDS.1835.
- FMN + H+ + NADPH → Reduced FMN + NADP+ in the cytosol. FMN reductase (EC 1.5.1.-, 1.5.1.38, 1.5.1.39), encoded by Lelliottia_amnigena_S32_bc32__testmultiplegenomes.RAST.CDS.850.
- 4 Fe2+ + 4 H+ + O2 → 4 Fe3+ + 2 H2O in the cytosol. Ferroxidase (EC 1.16.3.1), encoded by Lelliottia_amnigena_S32_bc32__testmultiplegenomes.RAST.CDS.3201 or Lelliottia_amnigena_S32_bc32__testmultiplegenomes.RAST.CDS.3200.
- GTP + 3 H2O → 2,5-Diamino-6-hydroxy-4-(5-phosphoribosylamino)-pyrimidine + Formate + 2 H+ + Diphosphate in the cytosol. GTP cyclohydrolase II, encoded by Lelliottia_amnigena_S32_bc32__testmultiplegenomes.RAST.CDS.5370.
- 2,5-Diamino-6-hydroxy-4-(5-phosphoribosylamino)-pyrimidine + H2O + H+ → 5-Amino-6-(5-phosphoribosylamino)uracil + Ammonium in the cytosol. diaminohydroxyphosphoribosylaminopyrimidine deaminase, encoded by Lelliottia_amnigena_S32_bc32__testmultiplegenomes.RAST.CDS.1512 or Lelliottia_amnigena_S32_bc32__testmultiplegenomes.RAST.CDS.1513.
- 5-Amino-6-(5-phosphoribosylamino)uracil + H+ + NADPH → 5-Amino-6-(5-phosphoribitylamino)uracil + NADP+ in the cytosol. 5-amino-6-(5-phosphoribosylamino)uracil reductase (EC 1.1.1.193), encoded by Lelliottia_amnigena_S32_bc32__testmultiplegenomes.RAST.CDS.1513 or Lelliottia_amnigena_S32_bc32__testmultiplegenomes.RAST.CDS.1512.
- 5-Amino-6-(5-phosphoribitylamino)uracil + H2O → 4-(1-D-Ribitylamino)-5-aminouracil + phosphate in the cytosol. pyrimidine phosphatase (EC 3.1.3.-, 3.1.3.104), encoded by Lelliottia_amnigena_S32_bc32__testmultiplegenomes.RAST.CDS.2862 or Lelliottia_amnigena_S32_bc32__testmultiplegenomes.RAST.CDS.982.
- ATP + GTP → AMP + Guanosine 3-diphosphate 5-triphosphate + H+ in the cytosol. GTP diphosphokinase (EC 2.7.6.5), encoded by (Lelliottia_amnigena_S32_bc32__testmultiplegenomes.RAST.CDS.3905 or Lelliottia_amnigena_S32_bc32__testmultiplegenomes.RAST.CDS.3907 or Lelliottia_amnigena_S32_bc32__testmultiplegenomes.RAST.CDS.3906) or (Lelliottia_amnigena_S32_bc32__testmultiplegenomes.RAST.CDS.2479 or Lelliottia_amnigena_S32_bc32__testmultiplegenomes.RAST.CDS.2480 or Lelliottia_amnigena_S32_bc32__testmultiplegenomes.RAST.CDS.2478).
- H2O + NMN → phosphate + N-Ribosylnicotinamide in the cytosol. 5-Nucleotidase (dTMP) (EC 3.1.3.35, 3.1.3.5, 3.1.3.89), encoded by Lelliottia_amnigena_S32_bc32__testmultiplegenomes.RAST.CDS.2248 or (Lelliottia_amnigena_S32_bc32__testmultiplegenomes.RAST.CDS.925 or Lelliottia_amnigena_S32_bc32__testmultiplegenomes.RAST.CDS.924 or Lelliottia_amnigena_S32_bc32__testmultiplegenomes.RAST.CDS.1413) or (Lelliottia_amnigena_S32_bc32__testmultiplegenomes.RAST.CDS.3941 or Lelliottia_amnigena_S32_bc32__testmultiplegenomes.RAST.CDS.3940).

Subsystem: Vitamin B2 metabolism